EMBL GEMs Mycobacterium mucogenicum CSUR P2099: Transport, Inner Membrane
Organism: Mycobacterium mucogenicum CSUR P2099
125 reactions and 52 genes.
The model file names no subsystems; reactions are grouped by the subsystem or pathway that their identifiers have in BiGG, VMH, KEGG or MetaCyc, so a group may be only a fragment of its pathway.

1. 1,2 diacylglycerol transport via flipping (periplasm to cytoplasm, n-C16:0) (12DGR160tipp)
   1,2-Diacyl-sn-glycerol (dihexadecanoyl, n-C16:0) [periplasm] → 1,2-Diacyl-sn-glycerol (dihexadecanoyl, n-C16:0) [cytosol]

2. 2-Acyl-sn-glycero-3-phosphatidate (n-C12:0) transporter via facilitated diffusion (periplasm) (2AGPA120tipp)
   2-dodecanoyl-sn-glycerol 3-phosphate [periplasm] → 2-dodecanoyl-sn-glycerol 3-phosphate [cytosol]

3. 2-Acyl-sn-glycero-3-phosphatidate (n-C14:1) transporter via facilitated diffusion (periplasm) (2AGPA141tipp)
   2-tetradec-7-enoyl-sn-glycerol 3-phosphate [periplasm] → 2-tetradec-7-enoyl-sn-glycerol 3-phosphate [cytosol]

4. 2-Acyl-sn-glycero-3-phosphatidate (n-C16:1) transporter via facilitated diffusion (periplasm) (2AGPA161tipp)
   2-hexadec-9-enoyl-sn-glycerol 3-phosphate [periplasm] → 2-hexadec-9-enoyl-sn-glycerol 3-phosphate [cytosol]

5. 2-Acyl-sn-glycero-3-phosphatidate (n-C18:1) transporter via facilitated diffusion (periplasm) (2AGPA181tipp)
   2-octadec-11-enoyl-sn-glycerol 3-phosphate [periplasm] → 2-octadec-11-enoyl-sn-glycerol 3-phosphate [cytosol]

6. 2-Acyl-sn-glycero-3-phosphoethanolamine (n-C12:0) transporter via facilitated diffusion (periplasm) (2AGPE120tipp)
   2-Acyl-sn-glycero-3-phosphoethanolamine (n-C12:0) [periplasm] → 2-Acyl-sn-glycero-3-phosphoethanolamine (n-C12:0) [cytosol]

7. 2-Acyl-sn-glycero-3-phosphoethanolamine (n-C14:0) transporter via facilitated diffusion (periplasm) (2AGPE140tipp)
   2-Acyl-sn-glycero-3-phosphoethanolamine (n-C14:0) [periplasm] → 2-Acyl-sn-glycero-3-phosphoethanolamine (n-C14:0) [cytosol]

8. 2-Acyl-sn-glycero-3-phosphoethanolamine (n-C14:1) transporter via facilitated diffusion (periplasm) (2AGPE141tipp)
   2-Acyl-sn-glycero-3-phosphoethanolamine (n-C14:1) [periplasm] → 2-Acyl-sn-glycero-3-phosphoethanolamine (n-C14:1) [cytosol]

9. 2-Acyl-sn-glycero-3-phosphoethanolamine (n-C16:0) transporter via facilitated diffusion (periplasm) (2AGPE160tipp)
   2-Acyl-sn-glycero-3-phosphoethanolamine (n-C16:0) [periplasm] → 2-Acyl-sn-glycero-3-phosphoethanolamine (n-C16:0) [cytosol]

10. 2-Acyl-sn-glycero-3-phosphoethanolamine (n-C16:1) transporter via facilitated diffusion (periplasm) (2AGPE161tipp)
   2-Acyl-sn-glycero-3-phosphoethanolamine (n-C16:1) [periplasm] → 2-Acyl-sn-glycero-3-phosphoethanolamine (n-C16:1) [cytosol]

11. 2-Acyl-sn-glycero-3-phosphoethanolamine (n-C18:0) transporter via facilitated diffusion (periplasm) (2AGPE180tipp)
   2-Acyl-sn-glycero-3-phosphoethanolamine (n-C18:0) [periplasm] → 2-Acyl-sn-glycero-3-phosphoethanolamine (n-C18:0) [cytosol]

12. 2-Acyl-sn-glycero-3-phosphoethanolamine (n-C18:1) transporter via facilitated diffusion (periplasm) (2AGPE181tipp)
   2-Acyl-sn-glycero-3-phosphoethanolamine (n-C18:1) [periplasm] → 2-Acyl-sn-glycero-3-phosphoethanolamine (n-C18:1) [cytosol]

13. 2-Acyl-sn-glycero-3-phosphoglycerol (n-C12:0) transporter via facilitated diffusion (periplasm) (2AGPG120tipp)
   2-Acyl-sn-glycero-3-phosphoglycerol (n-C12:0) [periplasm] → 2-Acyl-sn-glycero-3-phosphoglycerol (n-C12:0) [cytosol]

14. 2-Acyl-sn-glycero-3-phosphoglycerol (n-C14:0) transporter via facilitated diffusion (periplasm) (2AGPG140tipp)
   2-Acyl-sn-glycero-3-phosphoglycerol (n-C14:0) [periplasm] → 2-Acyl-sn-glycero-3-phosphoglycerol (n-C14:0) [cytosol]

15. 2-Acyl-sn-glycero-3-phosphoglycerol (n-C14:1) transporter via facilitated diffusion (periplasm) (2AGPG141tipp)
   2-Acyl-sn-glycero-3-phosphoglycerol (n-C14:1) [periplasm] → 2-Acyl-sn-glycero-3-phosphoglycerol (n-C14:1) [cytosol]

16. 2-Acyl-sn-glycero-3-phosphoglycerol (n-C16:0) transporter via facilitated diffusion (periplasm) (2AGPG160tipp)
   2-Acyl-sn-glycero-3-phosphoglycerol (n-C16:0) [periplasm] → 2-Acyl-sn-glycero-3-phosphoglycerol (n-C16:0) [cytosol]

17. 2-Acyl-sn-glycero-3-phosphoglycerol (n-C16:1) transporter via facilitated diffusion (periplasm) (2AGPG161tipp)
   2-Acyl-sn-glycero-3-phosphoglycerol (n-C16:1) [periplasm] → 2-Acyl-sn-glycero-3-phosphoglycerol (n-C16:1) [cytosol]

18. 2-Acyl-sn-glycero-3-phosphoglycerol (n-C18:0) transporter via facilitated diffusion (periplasm) (2AGPG180tipp)
   2-Acyl-sn-glycero-3-phosphoglycerol (n-C18:0) [periplasm] → 2-Acyl-sn-glycero-3-phosphoglycerol (n-C18:0) [cytosol]

19. 2-Acyl-sn-glycero-3-phosphoglycerol (n-C18:1) transporter via facilitated diffusion (periplasm) (2AGPG181tipp)
   2-Acyl-sn-glycero-3-phosphoglycerol (n-C18:1) [periplasm] → 2-Acyl-sn-glycero-3-phosphoglycerol (n-C18:1) [cytosol]

20. H+/Isovalerate symport (periplasm) (3MBt2pp)
   H+ [periplasm] + 3-Methylbutanoic acid [periplasm] → H+ [cytosol] + 3-Methylbutanoic acid [cytosol]

21. 3OXOADPt LPAREN pp RPAREN (3OXOADPt_pp)
   H+ [periplasm] + 3-Oxoadipate [periplasm] ⇌ H+ [cytosol] + 3-Oxoadipate [cytosol]
   Genes: BN2644_RS26395

22. 4-hydroxybenzoaldehyde transport in via proton symport  (periplasm) (4HBALDt2pp)
   H+ [periplasm] + 4-Hydroxybenzaldehyde [periplasm] → H+ [cytosol] + 4-Hydroxybenzaldehyde [cytosol]

23. 4 hydroxyphenylacetate transport in via proton symport periplasm (4HOXPACt2pp)
   H+ [periplasm] + 4-Hydroxyphenylacetate [periplasm] → H+ [cytosol] + 4-Hydroxyphenylacetate [cytosol]
   Genes: BN2644_RS17560

24. Acetate reversible transport via proton symport (periplasm) (ACt2rpp)
   Acetate [periplasm] + H+ [periplasm] ⇌ Acetate [cytosol] + H+ [cytosol]
   Genes: dctA

25. Na+/Acetate symport (periplasm) (ACt4pp)
   Acetate [periplasm] + Sodium [periplasm] ⇌ Acetate [cytosol] + Sodium [cytosol]
   Genes: BN2644_RS20580

26. 2-oxoglutarate reversible transport via symport (periplasm) (AKGt2rpp)
   2-Oxoglutarate [periplasm] + H+ [periplasm] ⇌ 2-Oxoglutarate [cytosol] + H+ [cytosol]
   Genes: BN2644_RS26395

27. Allantoin transport in via proton symport (periplasm) (ALLTNt2rpp)
   Allantoin [periplasm] + H+ [periplasm] ⇌ Allantoin [cytosol] + H+ [cytosol]
   Genes: BN2644_RS11570

28. L-asparagine reversible transport via proton symport (periplasm) (ASNt2rpp)
   L-Asparagine [periplasm] + H+ [periplasm] ⇌ L-Asparagine [cytosol] + H+ [cytosol]

29. Arsenite transporter via sodium antiport (periplasm) (ASO3t4pp)
   Arsenite [cytosol] + Sodium [periplasm] → Sodium [cytosol] + Arsenite [periplasm]
   Genes: WP_029104611.1

30. Arsenite efflux via ATP hydrolysis (periplasm) (ASO3t8pp), EC 3.6.3.16
   Arsenite [cytosol] + ATP [cytosol] + H2O [cytosol] → ADP [cytosol] + H+ [cytosol] + Phosphate [cytosol] + Arsenite [periplasm]
   Genes: BN2644_RS18735

31. Aspartate transport via proton symport (2 H) (periplasm) (ASPt2_2pp)
   L-Aspartate [periplasm] + 2 H+ [periplasm] → L-Aspartate [cytosol] + 2 H+ [cytosol]
   Genes: dctA

32. Butanol transport via proton symport (periplasm) (BTOHt2rpp)
   H+ [periplasm] + Butanol [periplasm] ⇌ H+ [cytosol] + Butanol [cytosol]

33. Butanesulfonate transport via ABC system (periplasm) (BUTSO3abcpp)
   ATP [cytosol] + H2O [cytosol] + Butanesulfonate [periplasm] → ADP [cytosol] + Butanesulfonate [cytosol] + H+ [cytosol] + Phosphate [cytosol]
   Genes: (BN2644_RS16615 and BN2644_RS07495 and WP_081831330.1) or (BN2644_RS01885 and BN2644_RS01890 and BN2644_RS16610) or (BN2644_RS01885 and BN2644_RS24770 and BN2644_RS16605) or (BN2644_RS01885 and BN2644_RS16605 and BN2644_RS16610) or (BN2644_RS24765 and BN2644_RS16605 and BN2644_RS16610) or (BN2644_RS15570 and BN2644_RS24770 and BN2644_RS15565) or (BN2644_RS15570 and BN2644_RS01895 and BN2644_RS15565) or (BN2644_RS24795 and BN2644_RS24800 and WP_053856644.1)

34. Butyrate transport via proton symport, reversible (periplasm) (BUTt2rpp)
   Butyrate (n-C4:0) [periplasm] + H+ [periplasm] ⇌ Butyrate (n-C4:0) [cytosol] + H+ [cytosol]
   Genes: BN2644_RS23015

35. Benzyl alcohol transport in via proton symport (periplasm) (BZALCt2pp)
   H+ [periplasm] + Benzyl alcohol [periplasm] → H+ [cytosol] + Benzyl alcohol [cytosol]

36. Benzoate transport in via proton symport (periplasm) (BZt1pp)
   H+ [periplasm] + Benzoate [periplasm] → H+ [cytosol] + Benzoate [cytosol]
   Genes: BN2644_RS05920 or dctA

37. Calcium transport via ABC system (periplasm) (CA2abcpp), EC 3.6.3.8
   ATP [cytosol] + H2O [cytosol] + Calcium [periplasm] → ADP [cytosol] + Calcium [cytosol] + H+ [cytosol] + Phosphate [cytosol]
   Genes: WP_053856480.1

38. CITt kt (CITt_kt)
   Citrate [periplasm] + H+ [periplasm] → Citrate [cytosol] + H+ [cytosol]
   Genes: BN2644_RS26605 or WP_099048672.1

39. CO2 transporter via diffusion (periplasm) (CO2tpp)
   CO2 [periplasm] ⇌ CO2 [cytosol]
   Genes: none (spontaneous)

40. D-carnitine outward transport (H+ antiport) (CRNDt2rpp)
   D-Carnitine [periplasm] + H+ [periplasm] ⇌ D-Carnitine [cytosol] + H+ [cytosol]
   Genes: WP_099048559.1

41. L-carnitine outward transport (H+ antiport) (CRNt2rpp)
   L-Carnitine [periplasm] + H+ [periplasm] ⇌ L-Carnitine [cytosol] + H+ [cytosol]
   Genes: WP_099048559.1

42. Ethanesulfonate transport via ABC system (periplasm) (ETHSO3abcpp)
   ATP [cytosol] + H2O [cytosol] + Ethanesulfonate [periplasm] → ADP [cytosol] + Ethanesulfonate [cytosol] + H+ [cytosol] + Phosphate [cytosol]
   Genes: (BN2644_RS16615 and BN2644_RS07495 and WP_081831330.1) or (BN2644_RS24765 and BN2644_RS16605 and BN2644_RS16610) or (BN2644_RS15570 and BN2644_RS24770 and BN2644_RS15565) or (BN2644_RS15570 and BN2644_RS01895 and BN2644_RS15565) or (BN2644_RS15570 and BN2644_RS15560 and BN2644_RS15565) or (BN2644_RS24795 and BN2644_RS24800 and WP_053856644.1)

43. Ethanol reversible transport via diffusion (periplasm) (ETOHtrpp)
   Ethanol [periplasm] ⇌ Ethanol [cytosol]
   Genes: none (spontaneous)

44. Iron (II) transport via ABC system (GTP) (periplasm) (FE2Gabcpp)
   GTP [cytosol] + H2O [cytosol] + Fe2+ [periplasm] → Fe2+ [cytosol] + GDP [cytosol] + H+ [cytosol] + Phosphate [cytosol]
   Genes: WP_053854020.1

45. Iron (III) transport via ABC system (GTP) (periplasm) (FE3Gabcpp)
   GTP [cytosol] + H2O [cytosol] + Fe3+ [periplasm] → Fe3+ [cytosol] + GDP [cytosol] + H+ [cytosol] + Phosphate [cytosol]
   Genes: WP_053854020.1

46. Enterochelin transport2 via ABC system periplasm (FEENTER2tpp)
   ATP [cytosol] + Enterochelin [cytosol] + H2O [cytosol] → ADP [cytosol] + H+ [cytosol] + Phosphate [cytosol] + Enterochelin [periplasm]
   Genes: BN2644_RS11255

47. Fumarate transport via proton symport (2 H) (periplasm) (FUMt2_2pp)
   Fumarate [periplasm] + 2 H+ [periplasm] → Fumarate [cytosol] + 2 H+ [cytosol]
   Genes: dctA

48. D-galactose transport in via proton symport (periplasm) (GALt2pp)
   D-Galactose [periplasm] + H+ [periplasm] → D-Galactose [cytosol] + H+ [cytosol]
   Genes: WP_099048694.1

49. D-galacturonate transport via proton symport, reversible (periplasm) (GALURt2rpp)
   D-Galacturonate [periplasm] + H+ [periplasm] ⇌ D-Galacturonate [cytosol] + H+ [cytosol]
   Genes: lfrA

50. D-gluconate transport via proton symport, reversible (periplasm) (GLCNt2rpp)
   D-Gluconate [periplasm] + H+ [periplasm] ⇌ D-Gluconate [cytosol] + H+ [cytosol]
   Genes: BN2644_RS06035

51. D-glucose transport in via proton symport (periplasm) (GLCt2pp)
   D-Glucose [periplasm] + H+ [periplasm] → D-Glucose [cytosol] + H+ [cytosol]
   Genes: BN2644_RS04825 or WP_099048694.1

52. D-glucuronate transport via proton symport, reversible (periplasm) (GLCURt2rpp)
   D-Glucuronate [periplasm] + H+ [periplasm] ⇌ D-Glucuronate [cytosol] + H+ [cytosol]
   Genes: lfrA

53. L-glutamine transport via ABC system (periplasm) (GLNabcpp), EC 3.6.3.21
   ATP [cytosol] + H2O [cytosol] + L-Glutamine [periplasm] → ADP [cytosol] + L-Glutamine [cytosol] + H+ [cytosol] + Phosphate [cytosol]
   Genes: WP_053856115.1 and BN2644_RS30400

54. Glycolate transport via proton symport, reversible (periplasm) (GLYCLTt2rpp)
   Glycolate [periplasm] + H+ [periplasm] ⇌ Glycolate [cytosol] + H+ [cytosol]

55. Glycolate transport via sodium symport (periplasm) (GLYCLTt4pp)
   Glycolate [periplasm] + Sodium [periplasm] → Glycolate [cytosol] + Sodium [cytosol]
   Genes: BN2644_RS20580

56. Glycerol transport via channel (periplasm) (GLYCtpp)
   Glycerol [cytosol] ⇌ Glycerol [periplasm]
   Genes: none (spontaneous)

57. Glutathione export via ABC system (cytoplasm to periplasm) (GTHRDabc2pp)
   ATP [cytosol] + Reduced glutathione [cytosol] + H2O [cytosol] → ADP [cytosol] + H+ [cytosol] + Phosphate [cytosol] + Reduced glutathione [periplasm]
   Genes: BN2644_RS08440

58. H2O transport via diffusion (periplasm) (H2Otpp)
   H2O [periplasm] ⇌ H2O [cytosol]
   Genes: aqpZ (can also be spontaneous)

59. Hydrogen transport diffusion (periplasm) (H2tpp)
   H2 [periplasm] ⇌ H2 [cytosol]
   Genes: none (spontaneous)

60. Hexanoate transport via proton symport, reversible (periplasm) (HEXt2rpp)
   H+ [periplasm] + Hexanoate (n-C6:0) [periplasm] ⇌ H+ [cytosol] + Hexanoate (n-C6:0) [cytosol]
   Genes: BN2644_RS23015

61. L-histidine transport via ABC system (periplasm) (HISabcpp), EC 3.6.3.21
   ATP [cytosol] + H2O [cytosol] + L-Histidine [periplasm] → ADP [cytosol] + H+ [cytosol] + L-Histidine [cytosol] + Phosphate [cytosol]
   Genes: WP_053856115.1 and BN2644_RS30400

62. L-histidine reversible transport via proton symport (periplasm) (HISt2rpp)
   H+ [periplasm] + L-Histidine [periplasm] ⇌ H+ [cytosol] + L-Histidine [cytosol]
   Genes: WP_082371145.1

63. ICITt kt (ICITt_kt)
   H+ [periplasm] + Isocitrate [periplasm] ⇌ H+ [cytosol] + Isocitrate [cytosol]
   Genes: BN2644_RS26605 or WP_099048672.1

64. Isethionate transport via ABC system (periplasm) (ISETACabcpp)
   ATP [cytosol] + H2O [cytosol] + Isethionic acid [periplasm] → ADP [cytosol] + H+ [cytosol] + Isethionic acid [cytosol] + Phosphate [cytosol]
   Genes: (BN2644_RS16615 and BN2644_RS07495 and WP_081831330.1) or (BN2644_RS01885 and BN2644_RS01890 and BN2644_RS16610) or (BN2644_RS01885 and BN2644_RS24770 and BN2644_RS16605) or (BN2644_RS01885 and BN2644_RS16605 and BN2644_RS16610) or (BN2644_RS24765 and BN2644_RS16605 and BN2644_RS16610) or (BN2644_RS15570 and BN2644_RS24770 and BN2644_RS15565) or (BN2644_RS15570 and BN2644_RS01895 and BN2644_RS15565) or (BN2644_RS15570 and BN2644_RS15560 and BN2644_RS15565) or (BN2644_RS24795 and BN2644_RS24800 and WP_053856644.1)

65. Lactose transport via proton aniport (periplasm) (LCTSt3ipp)
   Lactose [cytosol] + H+ [periplasm] → H+ [cytosol] + Lactose [periplasm]
   Genes: BN2644_RS29605 or BN2644_RS05995

66. L-cysteate transport via ABC system (periplasm) (LCYSTabcpp)
   ATP [cytosol] + H2O [cytosol] + L-Cysteate [periplasm] → ADP [cytosol] + H+ [cytosol] + Phosphate [cytosol] + L-Cysteate [cytosol]
   Genes: (BN2644_RS16615 and BN2644_RS07495 and WP_081831330.1) or (BN2644_RS24795 and BN2644_RS24800 and WP_053856644.1)

67. Malate transport via proton symport (2 H) (periplasm) (MALt2_2pp)
   2 H+ [periplasm] + L-Malate [periplasm] → 2 H+ [cytosol] + L-Malate [cytosol]
   Genes: dctA

68. Methanol reversible transport via diffusion (periplasm) (MEOHtrpp)
   Methanol [periplasm] ⇌ Methanol [cytosol]
   Genes: none (spontaneous)

69. Manganese (Mn+2) transport in via proton symport (periplasm) (MNt2pp)
   H+ [periplasm] + Mn2+ [periplasm] → H+ [cytosol] + Mn2+ [cytosol]
   Genes: BN2644_RS10750

70. Methanesulfonate transport via ABC system (periplasm) (MSO3abcpp)
   ATP [cytosol] + H2O [cytosol] + Methanesulfonate [periplasm] → ADP [cytosol] + H+ [cytosol] + Methanesulfonate [cytosol] + Phosphate [cytosol]
   Genes: (BN2644_RS16615 and BN2644_RS07495 and WP_081831330.1) or (BN2644_RS24765 and BN2644_RS16605 and BN2644_RS16610) or (BN2644_RS15570 and BN2644_RS24770 and BN2644_RS15565) or (BN2644_RS15570 and BN2644_RS01895 and BN2644_RS15565) or (BN2644_RS15570 and BN2644_RS15560 and BN2644_RS15565) or (BN2644_RS24795 and BN2644_RS24800 and WP_053856644.1)

71. Nitrate transport in via proton symport (periplasm) (NO3t2pp)
   H+ [periplasm] + Nitrate [periplasm] → H+ [cytosol] + Nitrate [cytosol]

72. Oxaloacetate transport via proton symport 2 H  periplasm (OAAt2_2pp)
   2 H+ [periplasm] + Oxaloacetate [periplasm] → 2 H+ [cytosol] + Oxaloacetate [cytosol]
   Genes: BN2644_RS24890 or dctA

73. Orotate transport via proton symport (2 H) (periplasm) (OROTt2_2pp)
   2 H+ [periplasm] + Orotate [periplasm] → 2 H+ [cytosol] + Orotate [cytosol]
   Genes: dctA

74. Oxalate:Formate antiporter (periplasm) (OXFOt4pp)
   Formate [cytosol] + Oxalate [periplasm] ⇌ Oxalate [cytosol] + Formate [periplasm]

75. Phosphatidate transport via ABC system (n-C12:0, periplasm) (PA120abcpp)
   ATP [cytosol] + H2O [cytosol] + 1,2-didodecanoyl-sn-glycerol 3-phosphate [cytosol] → ADP [cytosol] + H+ [cytosol] + Phosphate [cytosol] + 1,2-didodecanoyl-sn-glycerol 3-phosphate [periplasm]
   Genes: BN2644_RS11255 or BN2644_RS08440

76. Phosphatidate transport via ABC system (n-C14:0, periplasm) (PA140abcpp)
   ATP [cytosol] + H2O [cytosol] + 1,2-ditetradecanoyl-sn-glycerol 3-phosphate [cytosol] → ADP [cytosol] + H+ [cytosol] + Phosphate [cytosol] + 1,2-ditetradecanoyl-sn-glycerol 3-phosphate [periplasm]
   Genes: BN2644_RS11255 or BN2644_RS08440

77. Phosphatidate transport via ABC system (n-C14:1, periplasm) (PA141abcpp)
   ATP [cytosol] + H2O [cytosol] + 1,2-ditetradec-7-enoyl-sn-glycerol 3-phosphate [cytosol] → ADP [cytosol] + H+ [cytosol] + Phosphate [cytosol] + 1,2-ditetradec-7-enoyl-sn-glycerol 3-phosphate [periplasm]
   Genes: BN2644_RS11255 or BN2644_RS08440

78. Phosphatidate transport via ABC system (n-C16:1, periplasm) (PA161abcpp)
   ATP [cytosol] + H2O [cytosol] + 1,2-dihexadec-9-enoyl-sn-glycerol 3-phosphate [cytosol] → ADP [cytosol] + H+ [cytosol] + Phosphate [cytosol] + 1,2-dihexadec-9-enoyl-sn-glycerol 3-phosphate [periplasm]
   Genes: BN2644_RS11255 or BN2644_RS08440

79. Phosphatidate transport via ABC system (n-C18:1, periplasm) (PA181abcpp)
   ATP [cytosol] + H2O [cytosol] + 1,2-dioctadec-11-enoyl-sn-glycerol 3-phosphate [cytosol] → ADP [cytosol] + H+ [cytosol] + Phosphate [cytosol] + 1,2-dioctadec-11-enoyl-sn-glycerol 3-phosphate [periplasm]
   Genes: BN2644_RS11255 or BN2644_RS08440

80. Phosphatidylethanolamine transport via ABC system (n-C12:0, periplasm) (PE120abcpp)
   ATP [cytosol] + H2O [cytosol] + Phosphatidylethanolamine (didodecanoyl, n-C12:0) [cytosol] → ADP [cytosol] + H+ [cytosol] + Phosphate [cytosol] + Phosphatidylethanolamine (didodecanoyl, n-C12:0) [periplasm]
   Genes: BN2644_RS11255 or BN2644_RS08440

81. Phosphatidylethanolamine transport via ABC system (n-C14:0, periplasm) (PE140abcpp)
   ATP [cytosol] + H2O [cytosol] + Phosphatidylethanolamine (ditetradecanoyl, n-C14:0) [cytosol] → ADP [cytosol] + H+ [cytosol] + Phosphate [cytosol] + Phosphatidylethanolamine (ditetradecanoyl, n-C14:0) [periplasm]
   Genes: BN2644_RS11255 or BN2644_RS08440

82. Phosphatidylethanolamine transport via ABC system (n-C14:1, periplasm) (PE141abcpp)
   ATP [cytosol] + H2O [cytosol] + Phosphatidylethanolamine (ditetradec-7-enoyl, n-C14:1) [cytosol] → ADP [cytosol] + H+ [cytosol] + Phosphate [cytosol] + Phosphatidylethanolamine (ditetradec-7-enoyl, n-C14:1) [periplasm]
   Genes: BN2644_RS11255 or BN2644_RS08440

83. Phosphatidylethanolamine transport via ABC system (n-C16:0, periplasm) (PE160abcpp)
   ATP [cytosol] + H2O [cytosol] + Phosphatidylethanolamine (dihexadecanoyl, n-C16:0) [cytosol] → ADP [cytosol] + H+ [cytosol] + Phosphate [cytosol] + Phosphatidylethanolamine (dihexadecanoyl, n-C16:0) [periplasm]
   Genes: BN2644_RS11255 or BN2644_RS08440

84. Phosphatidylethanolamine transport via ABC system (n-C16:1, periplasm) (PE161abcpp)
   ATP [cytosol] + H2O [cytosol] + Phosphatidylethanolamine (dihexadec-9enoyl, n-C16:1) [cytosol] → ADP [cytosol] + H+ [cytosol] + Phosphate [cytosol] + Phosphatidylethanolamine (dihexadec-9enoyl, n-C16:1) [periplasm]
   Genes: BN2644_RS11255 or BN2644_RS08440

85. Phosphatidylethanolamine transport via ABC system (n-C18:0, periplasm) (PE180abcpp)
   ATP [cytosol] + H2O [cytosol] + Phosphatidylethanolamine (dioctadecanoyl, n-C18:0) [cytosol] → ADP [cytosol] + H+ [cytosol] + Phosphate [cytosol] + Phosphatidylethanolamine (dioctadecanoyl, n-C18:0) [periplasm]
   Genes: BN2644_RS11255 or BN2644_RS08440

86. Phosphatidylethanolamine transport via ABC system (n-C18:1, periplasm) (PE181abcpp)
   ATP [cytosol] + H2O [cytosol] + Phosphatidylethanolamine (dioctadec-11-enoyl, n-C18:1) [cytosol] → ADP [cytosol] + H+ [cytosol] + Phosphate [cytosol] + Phosphatidylethanolamine (dioctadec-11-enoyl, n-C18:1) [periplasm]
   Genes: BN2644_RS11255 or BN2644_RS08440

87. Phosphatidylglycerol transport via ABC system (n-C12:0, periplasm) (PG120abcpp)
   ATP [cytosol] + H2O [cytosol] + Phosphatidylglycerol (didodecanoyl, n-C12:0) [cytosol] → ADP [cytosol] + H+ [cytosol] + Phosphate [cytosol] + Phosphatidylglycerol (didodecanoyl, n-C12:0) [periplasm]
   Genes: BN2644_RS11255 or BN2644_RS08440

88. Phosphatidylglycerol transport via ABC system (n-C14:0, periplasm) (PG140abcpp)
   ATP [cytosol] + H2O [cytosol] + Phosphatidylglycerol (ditetradecanoyl, n-C14:0) [cytosol] → ADP [cytosol] + H+ [cytosol] + Phosphate [cytosol] + Phosphatidylglycerol (ditetradecanoyl, n-C14:0) [periplasm]
   Genes: BN2644_RS11255 or BN2644_RS08440

89. Phosphatidylglycerol transport via ABC system (n-C14:1, periplasm) (PG141abcpp)
   ATP [cytosol] + H2O [cytosol] + Phosphatidylglycerol (ditetradec-7-enoyl, n-C14:1) [cytosol] → ADP [cytosol] + H+ [cytosol] + Phosphate [cytosol] + Phosphatidylglycerol (ditetradec-7-enoyl, n-C14:1) [periplasm]
   Genes: BN2644_RS11255 or BN2644_RS08440

90. Phosphatidylglycerol transport via ABC system (n-C16:0, periplasm) (PG160abcpp)
   ATP [cytosol] + H2O [cytosol] + Phosphatidylglycerol (dihexadecanoyl, n-C16:0) [cytosol] → ADP [cytosol] + H+ [cytosol] + Phosphate [cytosol] + Phosphatidylglycerol (dihexadecanoyl, n-C16:0) [periplasm]
   Genes: BN2644_RS11255 or BN2644_RS08440

91. Phosphatidylglycerol transport via ABC system (n-C16:1, periplasm) (PG161abcpp)
   ATP [cytosol] + H2O [cytosol] + Phosphatidylglycerol (dihexadec-9-enoyl, n-C16:1) [cytosol] → ADP [cytosol] + H+ [cytosol] + Phosphate [cytosol] + Phosphatidylglycerol (dihexadec-9-enoyl, n-C16:1) [periplasm]
   Genes: BN2644_RS11255 or BN2644_RS08440

92. Phosphatidylglycerol transport via ABC system (n-C18:0, periplasm) (PG180abcpp)
   ATP [cytosol] + H2O [cytosol] + Phosphatidylglycerol (dioctadecanoyl, n-C18:0) [cytosol] → ADP [cytosol] + H+ [cytosol] + Phosphate [cytosol] + Phosphatidylglycerol (dioctadecanoyl, n-C18:0) [periplasm]
   Genes: BN2644_RS11255 or BN2644_RS08440

93. Phosphatidylglycerol transport via ABC system (n-C18:1, periplasm) (PG181abcpp)
   ATP [cytosol] + H2O [cytosol] + Phosphatidylglycerol (dioctadec-11-enoyl, n-C18:1) [cytosol] → ADP [cytosol] + H+ [cytosol] + Phosphate [cytosol] + Phosphatidylglycerol (dioctadec-11-enoyl, n-C18:1) [periplasm]
   Genes: BN2644_RS11255 or BN2644_RS08440

94. Phosphatidylglycerophosphate transport via ABC system (n-C16:0, periplasm) (PGP160abcpp)
   ATP [cytosol] + H2O [cytosol] + Phosphatidylglycerophosphate (dihexadecanoyl, n-C16:0) [cytosol] → ADP [cytosol] + H+ [cytosol] + Phosphate [cytosol] + Phosphatidylglycerophosphate (dihexadecanoyl, n-C16:0) [periplasm]
   Genes: BN2644_RS11255 or BN2644_RS08440

95. Protoheme transport via ABC system (periplasm) (PHEMEabcpp), EC 3.6.3.41
   ATP [cytosol] + H2O [cytosol] + Protoheme [cytosol] → ADP [cytosol] + H+ [cytosol] + Phosphate [cytosol] + Protoheme [periplasm]

96. L-phenylalanine reversible transport via proton symport (periplasm) (PHEt2rpp)
   H+ [periplasm] + L-Phenylalanine [periplasm] ⇌ H+ [cytosol] + L-Phenylalanine [cytosol]
   Genes: WP_082371145.1

97. H+/Propionate symporter (periplasm) (PPAt2pp)
   H+ [periplasm] + Propionate (n-C3:0) [periplasm] → H+ [cytosol] + Propionate (n-C3:0) [cytosol]

98. L-proline reversible transport via proton symport (periplasm) (PROt2rpp)
   H+ [periplasm] + L-Proline [periplasm] ⇌ H+ [cytosol] + L-Proline [cytosol]
   Genes: WP_099048559.1

99. Putrescine/ornithine antiporter (periplasm) (PTRCORNt7pp)
   Ornithine [cytosol] + Putrescine [periplasm] ⇌ Putrescine [cytosol] + Ornithine [periplasm]
   Genes: WP_053853553.1

100. Putrescine transport in via proton symport (PTRCt2pp)
   H+ [periplasm] + Putrescine [periplasm] → H+ [cytosol] + Putrescine [cytosol]
   Genes: WP_029119066.1 or WP_053853553.1

101. Salmochelin S4 transport via ABC system periplasm (SALCHS4abcpp)
   ATP [cytosol] + H2O [cytosol] + Salmochelin-S4 [cytosol] → ADP [cytosol] + H+ [cytosol] + Phosphate [cytosol] + Salmochelin-S4 [periplasm]
   Genes: BN2644_RS11255

102. Shikimate transport in via proton symport (periplasm) (SKMt2pp)
   H+ [periplasm] + Shikimate [periplasm] → H+ [cytosol] + Shikimate [cytosol]
   Genes: BN2644_RS18890

103. Sulfoacetate transport via ABC system (periplasm) (SULFACabcpp)
   ATP [cytosol] + H2O [cytosol] + Sulfoacetate [periplasm] → ADP [cytosol] + H+ [cytosol] + Phosphate [cytosol] + Sulfoacetate [cytosol]
   Genes: (BN2644_RS16615 and BN2644_RS07495 and WP_081831330.1) or (BN2644_RS15570 and BN2644_RS24770 and BN2644_RS15565) or (BN2644_RS15570 and BN2644_RS01895 and BN2644_RS15565) or (BN2644_RS24795 and BN2644_RS24800 and WP_053856644.1)

104. Taurine transport via ABC system (periplasm) (TAURabcpp), EC 3.6.3.36
   ATP [cytosol] + H2O [cytosol] + Taurine [periplasm] → ADP [cytosol] + H+ [cytosol] + Phosphate [cytosol] + Taurine [cytosol]
   Genes: (BN2644_RS16615 and BN2644_RS07495 and WP_081831330.1) or (BN2644_RS01885 and BN2644_RS01890 and BN2644_RS16610) or (BN2644_RS01885 and BN2644_RS24770 and BN2644_RS16605) or (BN2644_RS01885 and BN2644_RS16605 and BN2644_RS16610) or (BN2644_RS24765 and BN2644_RS16605 and BN2644_RS16610) or (BN2644_RS15570 and BN2644_RS15560 and BN2644_RS15565) or (BN2644_RS24795 and BN2644_RS24800 and WP_053856644.1)

105. L-threonine efflux transport via proton antiport (periplasm) (THRt2pp)
   L-Threonine [cytosol] + H+ [periplasm] → H+ [cytosol] + L-Threonine [periplasm]
   Genes: BN2644_RS24890

106. L-tryptophan reversible transport via proton symport (periplasm) (TRPt2rpp)
   H+ [periplasm] + L-Tryptophan [periplasm] ⇌ H+ [cytosol] + L-Tryptophan [cytosol]
   Genes: WP_082371145.1

107. L-tyrosine reversible transport via proton symport (periplasm) (TYRt2rpp)
   H+ [periplasm] + L-Tyrosine [periplasm] ⇌ H+ [cytosol] + L-Tyrosine [cytosol]
   Genes: WP_082371145.1

108. UHBZ1t LPAREN pp RPAREN (UHBZ1t_pp)
   H+ [periplasm] + 4-Hydroxybenzoate [periplasm] ⇌ 4-Hydroxybenzoate [cytosol] + H+ [cytosol]

109. Uracil transport in via proton symport (periplasm) (URAt2pp)
   H+ [periplasm] + Uracil [periplasm] → H+ [cytosol] + Uracil [cytosol]
   Genes: BN2644_RS09185

110. L-arabinose transport via proton symport (periplasm) (ARBt2rpp)
   L-Arabinose [periplasm] + H+ [periplasm] ⇌ L-Arabinose [cytosol] + H+ [cytosol]
   Genes: WP_099048694.1

111. L-arabinose transport via proton antiport (periplasm) (ARBt3ipp)
   L-Arabinose [cytosol] + H+ [periplasm] → H+ [cytosol] + L-Arabinose [periplasm]
   Genes: BN2644_RS29605 or BN2644_RS05995

112. L-arginine transport via ABC system (periplasm) (ARGabcpp), EC 3.6.3.21
   ATP [cytosol] + H2O [cytosol] + L-Arginine [periplasm] → ADP [cytosol] + L-Arginine [cytosol] + H+ [cytosol] + Phosphate [cytosol]
   Genes: WP_053856115.1 and BN2644_RS30400

113. L-arginine transport out via proton antiport (cytoplasm to periplasm) (ARGt3pp)
   L-Arginine [cytosol] + H+ [periplasm] → H+ [cytosol] + L-Arginine [periplasm]

114. Arsenate reversible transport via symport (periplasm) (ASO4rt2rpp)
   H+ [periplasm] + Arsenate [periplasm] ⇌ Arsenate [cytosol] + H+ [cytosol]

115. Arsenate transporter via sodium antiport (periplasm) (ASO4t4pp)
   Arsenate [cytosol] + Sodium [periplasm] → Sodium [cytosol] + Arsenate [periplasm]
   Genes: WP_029104611.1

116. L-cysteine uptake via ABC system (periplasm) (CYSabcpp), EC 3.6.3.21
   ATP [cytosol] + H2O [cytosol] + L-Cysteine [periplasm] → ADP [cytosol] + L-Cysteine [cytosol] + H+ [cytosol] + Phosphate [cytosol]
   Genes: BN2644_RS27455 and WP_053856115.1 and WP_099048501.1

117. L-cysteine export via facilitated transport (CYStpp)
   L-Cysteine [cytosol] → L-Cysteine [periplasm]
   Genes: BN2644_RS29675

118. D-arabinose transport via proton symport (periplasm) (DARBt2rpp)
   H+ [periplasm] + D Arabinose [periplasm] → H+ [cytosol] + D Arabinose [cytosol]

119. D-arabinose transport via proton antiport (periplasm) (DARBt3ipp)
   H+ [periplasm] + D Arabinose [cytosol] → H+ [cytosol] + D Arabinose [periplasm]
   Genes: BN2644_RS29605

120. L-lysine transport via ABC system (periplasm) (LYSabcpp), EC 3.6.3.21
   ATP [cytosol] + H2O [cytosol] + L-Lysine [periplasm] → ADP [cytosol] + H+ [cytosol] + L-Lysine [cytosol] + Phosphate [cytosol]
   Genes: WP_053856115.1 and BN2644_RS30400

121. L-lysine transport out via proton antiport (cytoplasm to periplasm) (LYSt3pp)
   L-Lysine [cytosol] + H+ [periplasm] → H+ [cytosol] + L-Lysine [periplasm]
   Genes: BN2644_RS07370

122. Melibiose transport in via symport (periplasm) (MELIBt2pp)
   H+ [periplasm] + Melibiose [periplasm] → H+ [cytosol] + Melibiose [cytosol]

123. Melibiose transport in via antiport (periplasm) (MELIBt3ipp)
   Melibiose [cytosol] + H+ [periplasm] → H+ [cytosol] + Melibiose [periplasm]
   Genes: BN2644_RS29605 or BN2644_RS05995

124. Succinate transport via proton symport (2 H) (periplasm) (SUCCt2_2pp)
   2 H+ [periplasm] + Succinate [periplasm] → 2 H+ [cytosol] + Succinate [cytosol]
   Genes: dctA

125. Succinate transport out via proton antiport (periplasm) (SUCCt3pp)
   Succinate [cytosol] + H+ [periplasm] → H+ [cytosol] + Succinate [periplasm]